1,4-dihydroxy-2-naphthoate biosynthesis in Mycobacterium avium subsp. hominissuis

Class: Quinol/quinone metabolism. Proteins placed by automatic annotation (unreviewed entries).

Sub-pathway: 1,4-dihydroxy-2-naphthoate from chorismate
Step 2 of 7: 2-succinyl-5-enolpyruvyl-6-hydroxy-3-cyclohexene-1-carboxylic-acid synthase (EC 2.2.1.9). Genes: menD (DFS55_03505, A0A2A3L9Z3)
  isochorismate + 2-oxoglutarate + H(+) = 5-enolpyruvoyl-6-hydroxy-2-succinyl-cyclohex-3-ene-1-carboxylate + CO2 [RHEA:25593]
Step 4 of 7: o-succinylbenzoate synthase (EC 4.2.1.113). Genes: menC (DFS55_03495, A0A2A3L9B2)
  (1R,6R)-6-hydroxy-2-succinyl-cyclohexa-2,4-diene-1-carboxylate = 2-succinylbenzoate + H2O [RHEA:10196]
Step 6 of 7: 1,4-dihydroxy-2-naphthoyl-CoA synthase (EC 4.1.3.36). Genes: menB (DFS55_03465, A0A2A3L9F1)
  2-succinylbenzoyl-CoA + H(+) = 1,4-dihydroxy-2-naphthoyl-CoA + H2O [RHEA:26562]
